MapMan bin: Cytoskeleton organisation > actin and tubulin folding > Prefoldin co-chaperone complex > component PFD4
Species: Phyllostachys edulis
Database: MapMan bin assignment (PLAZA 5.0)
Identifier: 20.3.2.4
Parent bin: Cytoskeleton organisation > actin and tubulin folding > Prefoldin co-chaperone complex

Genes assigned to this bin (2):
- PH02Gene23244
- PH02Gene42587
